A KEGG organism pathway
Organism: Corynebacterium axilliensis (Prokaryotes > Bacteria > Actinomycetota > Corynebacterium)
Projected from a reference pathway through KEGG orthologs, so not all of it need apply to this organism.
Only part of this genome's gene assignments is listed here.

Reaction sequence 1 (genes listed for only part of it):
Step 1: Glycine + Lipoylprotein => [Protein]-S8-aminomethyldihydrolipoyllysine + CO2. Reaction R03425.
Step 2: [Protein]-S8-aminomethyldihydrolipoyllysine + Tetrahydrofolate <=> Dihydrolipoylprotein + 5,10-Methylenetetrahydrofolate + Ammonia (R04125, EC 2.1.2.10). Catalysed by glycine cleavage system T protein (aminomethyltransferase): gcvT (ACKFR8_04970).
Step 3: Dihydrolipoylprotein => Lipoylprotein. Dihydrolipoylprotein + NAD+ <=> Lipoylprotein + NADH + H+ (R03815, EC 1.8.1.4). Catalysed by dihydrolipoyl dehydrogenase: lpdA (ACKFR8_10275).
Step 4: From the substrate of step 2: Glycine + Tetrahydrofolate => Ammonia + 5,10-Methylenetetrahydrofolate. Glycine + Tetrahydrofolate + NAD+ <=> 5,10-Methylenetetrahydrofolate + Ammonia + CO2 + NADH + H+ (R01221, EC 1.4.1.27). Catalysed by dihydrolipoyl dehydrogenase: lpdA; glycine cleavage system T protein (aminomethyltransferase): gcvT.

Further reactions:
Glycine <=> L-Serine. 5,10-Methylenetetrahydrofolate + Glycine + H2O <=> Tetrahydrofolate + L-Serine (R00945, EC 2.1.2.1). Catalysed by glycine hydroxymethyltransferase: glyA (ACKFR8_00940).
L-Serine => Pyruvate. L-Serine <=> Pyruvate + Ammonia (R00220, EC 4.3.1.19). Catalysed by threonine dehydratase: ilvA (ACKFR8_04605).
L-Threonine => 2-Oxobutanoate. L-Threonine <=> 2-Oxobutanoate + Ammonia (R00996, EC 4.3.1.19). Catalysed by threonine dehydratase: ilvA.

This pathway is Glycine, serine and threonine metabolism - Corynebacterium axilliensis.
KEGG pathway caxi00260
Class: Metabolism > Amino acid metabolism

Serine is derived from 3-phospho-D-glycerate, an intermediate of glycolysis, and glycine is derived from serine. Threonine is an essential amino acid, which animals cannot synthesize. In bacteria and plants, threonine is derived from aspartate.
